Organism: Alkalibacterium thalassium. Proteins placed by automatic annotation (unreviewed entries).

Other members. Genes: SAMN04488098_10802 (A0A1G9FIW2), SAMN04488098_10804 (A0A1G9FJ68)

Pathway: isopentenyl diphosphate biosynthesis via mevalonate pathway (isoprenoid biosynthesis) in Alkalibacterium thalassium.
